A KEGG organism pathway
Organism: Wenzhouxiangella sp. AB-CW3 (Prokaryotes > Bacteria > other Gammaproteobacteria > Wenzhouxiangella)
Derived from the reference map by orthology, which does not show that the pathway is active here.

[Reactions]
  UDP-glucose <=> UDP-glucuronate. UDP-glucose + H2O + 2 NAD+ <=> UDP-glucuronate + 2 NADH + 2 H+ (R00286, EC 1.1.1.22). Catalysed by UDPglucose 6-dehydrogenase: IC757_06430.
  D-Glucose 1-phosphate => UDP-glucose. UTP + D-Glucose 1-phosphate <=> Diphosphate + UDP-glucose (R00289, EC 2.7.7.9). Catalysed by UTP--glucose-1-phosphate uridylyltransferase: galU (IC757_02670).
  2,5-Dioxopentanoate => 2-Oxoglutarate. 2,5-Dioxopentanoate + NADP+ + H2O <=> 2-Oxoglutarate + NADPH + H+ (R00264, EC 1.2.1.26). Catalysed by 2,5-dioxopentanoate dehydrogenase: IC757_13150.
  D-Ribulose 5-phosphate <=> D-Xylulose 5-phosphate (R01529, EC 5.1.3.1). Catalysed by ribulose-phosphate 3-epimerase: rpe (IC757_12470).

The pathway described above: Pentose and glucuronate interconversions - Wenzhouxiangella sp. AB-CW3
KEGG pathway wez00040
Class: Metabolism > Carbohydrate metabolism
